LPS lipid A biosynthesis in Weissella thailandensis

Class: Bacterial outer membrane biogenesis. Proteins placed by automatic annotation (unreviewed entries).

Member: UDP-N-acetylglucosamine diphosphorylase (EC 2.7.7.23); glucosamine-1-phosphate N-acetyltransferase (EC 2.3.1.157). Genes: glmU (FOL01_0276, A0A1L6R9E2)
  N-acetyl-alpha-D-glucosamine 1-phosphate + UTP + H(+) = UDP-N-acetyl-alpha-D-glucosamine + diphosphate [RHEA:13509]
  alpha-D-glucosamine 1-phosphate + acetyl-CoA = N-acetyl-alpha-D-glucosamine 1-phosphate + CoA + H(+) [RHEA:13725]
